L-valine biosynthesis in Arthrobacter crusticola

Class: Amino-acid biosynthesis. Proteins placed by automatic annotation (unreviewed entries).

Sub-pathway: L-valine from pyruvate
Step 1 of 4: acetolactate synthase (EC 2.2.1.6). Genes: E2F48_00655 (A0A4R5U227), ilvN (E2F48_00660, A0A4R5U242)
  2 pyruvate + H(+) = (2S)-2-acetolactate + CO2 [RHEA:25249]
Step 2 of 4: ketol-acid reductoisomerase (NADP(+)) (EC 1.1.1.86); ketol-acid reductoisomerase [NAD(P)(+)] (EC 1.1.1.383). Genes: ilvC (E2F48_00665, A0A4R5U283)
  (2R)-2,3-dihydroxy-3-methylbutanoate + NADP(+) = (2S)-2-acetolactate + NADPH + H(+) [RHEA:22068]
  (2R,3R)-2,3-dihydroxy-3-methylpentanoate + NADP(+) = (S)-2-ethyl-2-hydroxy-3-oxobutanoate + NADPH + H(+) [RHEA:13493]
Step 3 of 4: dihydroxy-acid dehydratase (EC 4.2.1.9). Genes: ilvD (E2F48_00650, A0A4R5U259)
  (2R)-2,3-dihydroxy-3-methylbutanoate = 3-methyl-2-oxobutanoate + H2O [RHEA:24809]
  (2R,3R)-2,3-dihydroxy-3-methylpentanoate = (S)-3-methyl-2-oxopentanoate + H2O [RHEA:27694]
Step 4 of 4: branched-chain-amino-acid transaminase (EC 2.6.1.42). Genes: E2F48_00705 (A0A4R5U236)
  L-isoleucine + 2-oxoglutarate = (S)-3-methyl-2-oxopentanoate + L-glutamate [RHEA:24801]
  L-valine + 2-oxoglutarate = 3-methyl-2-oxobutanoate + L-glutamate [RHEA:24813]
  L-leucine + 2-oxoglutarate = 4-methyl-2-oxopentanoate + L-glutamate [RHEA:18321]
